Organism: Beta vulgaris subsp. vulgaris
Source: MapMan bin assignment (MapMan store resource 534)

Genes assigned to this bin (1):
- bv2_038180_waad

MapMan bin: Amino acid metabolism > amino acid degradation > cysteine > mercaptopyruvate sulfurtransferase
Identifier: 4.6.6.1
Parent bin: Amino acid metabolism > amino acid degradation > cysteine
